Pyridoxine 5'-phosphate biosynthesis in Leptospira fainei serovar Hurstbridge str. BUT 6

Class: Cofactor biosynthesis. Proteins placed by automatic annotation (unreviewed entries).

Sub-pathway: pyridoxine 5'-phosphate from D-erythrose 4-phosphate
Step 3 of 5: phosphoserine transaminase (EC 2.6.1.52). Genes: serC (LEP1GSC058_3636, S3W105)
  4-(phosphooxy)-L-threonine + 2-oxoglutarate = (R)-3-hydroxy-2-oxo-4-phosphooxybutanoate + L-glutamate [RHEA:16573]
  O-phospho-L-serine + 2-oxoglutarate = 3-phosphooxypyruvate + L-glutamate [RHEA:14329]
Step 5 of 5: pyridoxine 5'-phosphate synthase (EC 2.6.99.2). Genes: pdxJ (LEP1GSC058_1727, S3W389)
  3-amino-2-oxopropyl phosphate + 1-deoxy-D-xylulose 5-phosphate = pyridoxine 5'-phosphate + phosphate + 2 H2O + H(+) [RHEA:15265]
